Organism: Scophthalmus maximus. Proteins placed by automatic annotation (unreviewed entries).

Sub-pathway: L-glutamate from L-proline
Step 2 of 2: L-glutamate gamma-semialdehyde dehydrogenase (EC 1.2.1.88). Genes: SMAX5B_005587 (A0A2U9BEG0)
  L-glutamate 5-semialdehyde + NAD(+) + H2O = L-glutamate + NADH + 2 H(+) [RHEA:30235]

Pathway: L-proline degradation into L-glutamate (amino-acid degradation) in Scophthalmus maximus.
